Organism: Leishmania panamensis. Proteins placed by automatic annotation (unreviewed entries).

Sub-pathway: AMP from IMP
Step 1 of 2: adenylosuccinate synthase (EC 6.3.4.4). Genes: LPMP_131070 (A0A088RL31)
  IMP + L-aspartate + GTP = N(6)-(1,2-dicarboxyethyl)-AMP + GDP + phosphate + 2 H(+) [RHEA:15753]
Step 2 of 2: adenylosuccinate lyase (EC 4.3.2.2). Genes: ASL (LPMP_040410, A0A088RHB2)
  (2S)-2-[5-amino-1-(5-phospho-beta-D-ribosyl)imidazole-4-carboxamido]succinate = 5-amino-1-(5-phospho-beta-D-ribosyl)imidazole-4-carboxamide + fumarate [RHEA:23920]
  N(6)-(1,2-dicarboxyethyl)-AMP = fumarate + AMP [RHEA:16853]

Pathway: AMP biosynthesis via de novo pathway (purine metabolism) in Leishmania panamensis.
